Organism: Salvia bowleyana
Source: MapMan bin assignment (PLAZA 5.0)

Component SRP19 (1):
SalBow4G3050

Component SRP9 (1):
SalBow4G0280

Component SRP14 (1):
SalBow2G2973

Component SRP54 (1):
SalBow2G1755

Component SRP68 (1):
SalBow1G7365

MapMan bin: Protein translocation > endoplasmic reticulum > co-translational insertion system > SRP (signal recognition particle) complex
Identifier: 23.3.1.1
Parent bin: Protein translocation > endoplasmic reticulum > co-translational insertion system
Child terms with annotated genes: Protein translocation > endoplasmic reticulum > co-translational insertion system > SRP (signal recognition particle) complex > component SRP19 (1); Protein translocation > endoplasmic reticulum > co-translational insertion system > SRP (signal recognition particle) complex > component SRP9 (1); Protein translocation > endoplasmic reticulum > co-translational insertion system > SRP (signal recognition particle) complex > component SRP14 (1); Protein translocation > endoplasmic reticulum > co-translational insertion system > SRP (signal recognition particle) complex > component SRP54 (1); Protein translocation > endoplasmic reticulum > co-translational insertion system > SRP (signal recognition particle) complex > component SRP68 (1)
